Organism: Mycobacterium intermedium. Proteins placed by automatic annotation (unreviewed entries).

Member: glucosamine-1-phosphate N-acetyltransferase (EC 2.3.1.157); UDP-N-acetylglucosamine diphosphorylase (EC 2.7.7.23). Genes: glmU (BST27_17720, A0A1E3SH46)
  alpha-D-glucosamine 1-phosphate + acetyl-CoA = N-acetyl-alpha-D-glucosamine 1-phosphate + CoA + H(+) [RHEA:13725]
  N-acetyl-alpha-D-glucosamine 1-phosphate + UTP + H(+) = UDP-N-acetyl-alpha-D-glucosamine + diphosphate [RHEA:13509]

Pathway: LPS lipid A biosynthesis (bacterial outer membrane biogenesis) in Mycobacterium intermedium.
